Organism: Deinococcus terrestris. Proteins placed by automatic annotation (unreviewed entries).

Sub-pathway: L-serine from 3-phospho-D-glycerate
Step 1 of 3: phosphoglycerate dehydrogenase (EC 1.1.1.95); 2-oxoglutarate reductase (EC 1.1.1.399). Genes: F8S09_05180 (A0A7X1NUL2)
  (2R)-3-phosphoglycerate + NAD(+) = 3-phosphooxypyruvate + NADH + H(+) [RHEA:12641]
  (R)-2-hydroxyglutarate + NAD(+) = 2-oxoglutarate + NADH + H(+) [RHEA:49612]

Pathway: L-serine biosynthesis (amino-acid biosynthesis) in Deinococcus terrestris.
